A KEGG organism pathway
Organism: Leptotrichia hofstadii (Prokaryotes > Bacteria > Fusobacteriota > Leptotrichia)
Projected from a reference pathway through KEGG orthologs, so not all of it need apply to this organism.
Only part of this genome's gene assignments is listed here.

Reaction sequence 1:
(1) Acetyl-CoA <=> Acetyl phosphate. Acetyl-CoA + Orthophosphate <=> CoA + Acetyl phosphate (R00230, EC 2.3.1.8). Catalysed by phosphate acetyltransferase: JCM16775_0237; putative phosphotransacetylase: JCM16775_2443.
(2) Acetyl phosphate <=> Acetate. ATP + Acetate <=> ADP + Acetyl phosphate (R00315, EC 2.7.2.1). Catalysed by acetate kinase: JCM16775_0238.

Further reactions:
- Acetyl-CoA => Malonyl-CoA. ATP + Acetyl-CoA + HCO3- <=> ADP + Orthophosphate + Malonyl-CoA (R00742, EC 6.4.1.2). Catalysed by acetyl-CoA carboxylase, biotin carboxylase subunit: JCM16775_2000; acetyl-CoA carboxylase carboxyl transferase subunit alpha: JCM16775_2090; acetyl-CoA carboxylase carboxyl transferase subunit beta: JCM16775_2091; acetyl-CoA carboxylase biotin carboxyl carrier protein: JCM16775_1999, JCM16775_2186.
- Acetyl-CoA => Pyruvate. 2 Reduced ferredoxin + Acetyl-CoA + CO2 + 2 H+ <=> 2 Oxidized ferredoxin + Pyruvate + CoA (R01196, EC 1.2.7.1). Catalysed by pyruvate-ferredoxin/flavodoxin oxidoreductase: JCM16775_2036.
- Acetyl-CoA => Pyruvate. Pyruvate + CoA + Oxidized flavodoxin <=> Acetyl-CoA + CO2 + Reduced flavodoxin (R10866, EC 1.2.8.1). Catalysed by pyruvate-ferredoxin/flavodoxin oxidoreductase: JCM16775_2036.
- Phosphoenolpyruvate => Oxaloacetate. Orthophosphate + Oxaloacetate <=> H2O + Phosphoenolpyruvate + CO2 (R00345, EC 4.1.1.31). Catalysed by phosphoenolpyruvate carboxylase: JCM16775_2071.
- Isocitrate => cis-Aconitate. Isocitrate <=> cis-Aconitate + H2O (R01900, EC 4.2.1.3). Catalysed by aconitate hydratase A / 2-methylisocitrate dehydratase: JCM16775_1140.
- cis-Aconitate => Citrate. Citrate <=> cis-Aconitate + H2O (R01325, EC 4.2.1.3). Catalysed by aconitate hydratase A / 2-methylisocitrate dehydratase: JCM16775_1140.
- Formate + Tetrahydrofolate => 10-Formyltetrahydrofolate. Tetrahydrofolate + Formate + ATP <=> ADP + Orthophosphate + 10-Formyltetrahydrofolate (R00943, EC 6.3.4.3). Catalysed by formate--tetrahydrofolate ligase: JCM16775_0811.
- 10-Formyltetrahydrofolate => 5,10-Methenyltetrahydrofolate. 5,10-Methenyltetrahydrofolate + H2O <=> 10-Formyltetrahydrofolate + H+ (R01655, EC 3.5.4.9). Catalysed by methylenetetrahydrofolate dehydrogenase (NADP+) / methenyltetrahydrofolate cyclohydrolase: JCM16775_2187.
- 5,10-Methenyltetrahydrofolate => 5,10-Methylenetetrahydrofolate. 5,10-Methylenetetrahydrofolate + NADP+ <=> 5,10-Methenyltetrahydrofolate + NADPH (R01220, EC 1.5.1.5). Catalysed by methylenetetrahydrofolate dehydrogenase (NADP+) / methenyltetrahydrofolate cyclohydrolase: JCM16775_2187.
- 5,10-Methylenetetrahydrofolate => 5-Methyltetrahydrofolate. 5-Methyltetrahydrofolate + NAD+ <=> 5,10-Methylenetetrahydrofolate + NADH + H+ (R07168, EC 1.5.1.54). Catalysed by methylenetetrahydrofolate reductase (NADH): JCM16775_2089.

Name of this pathway: Carbon fixation pathways in prokaryotes - Leptotrichia hofstadii
KEGG pathway lhf00720
Class: Metabolism > Energy metabolism

Modules complete in this genome:
- Phosphate acetyltransferase-acetate kinase pathway, acetyl-CoA => acetate (M00579)
